3-deoxy-D-manno-octulosonate biosynthesis in Pontivivens insulae

Class: Carbohydrate biosynthesis. Proteins placed by automatic annotation (unreviewed entries).

Sub-pathway: 3-deoxy-D-manno-octulosonate from D-ribulose 5-phosphate
Step 2 of 3: 3-deoxy-8-phosphooctulonate synthase (EC 2.5.1.55). Genes: kdsA (POI8812_00162, A0A2R8A6J1)
  D-arabinose 5-phosphate + phosphoenolpyruvate + H2O = 3-deoxy-alpha-D-manno-2-octulosonate-8-phosphate + phosphate [RHEA:14053]
